One subsystem of KBase model GCF_000972765.1, a genome-scale metabolic model of Verrucomicrobia bacterium IMCC26134: 14 reactions and 18 genes.
The model file names no subsystems; reactions are grouped by the subsystem or pathway that their identifiers have in BiGG, VMH, KEGG or MetaCyc, so a group may be only a fragment of its pathway.

- ATP + D-Ribose <-> ADP + H+ + ribose-5-phosphate in the cytosol. ATP:D-ribose 5-phosphotransferase (EC 2.7.1.15), encoded by IMCC26134_RS12715 and IMCC26134_RS14950.
- ribose-5-phosphate <-> D-Ribulose5-phosphate in the cytosol. D-ribose-5-phosphate aldose-ketose-isomerase (EC 5.3.1.6), encoded by IMCC26134_RS03430.
- D-Ribulose5-phosphate <-> D-Xylulose5-phosphate in the cytosol. D-Ribulose-5-phosphate 3-epimerase (EC 5.1.3.1), encoded by IMCC26134_RS05630.
- Glyceraldehyde3-phosphate + Sedoheptulose7-phosphate <-> ribose-5-phosphate + D-Xylulose5-phosphate in the cytosol. Sedoheptulose-7-phosphate:D-glyceraldehyde-3-phosphate glycolaldehyde transferase (EC 2.2.1.1), encoded by IMCC26134_RS03910 or IMCC26134_RS01980 or IMCC26134_RS01975.
- ATP + ribose-5-phosphate <-> AMP + H+ + PRPP in the cytosol. ATP:D-ribose-5-phosphate diphosphotransferase (EC 2.7.6.1), encoded by IMCC26134_RS06440.
- ATP + 2-keto-3-deoxygluconate <-> ADP + H+ + 2-Keto-3-deoxy-6-phosphogluconate in the cytosol. ATP:2-dehydro-3-deoxy-D-gluconate 6-phosphotransferase (EC 2.7.1.178, 2.7.1.45), encoded by IMCC26134_RS10040.
- 2-Keto-3-deoxy-6-phosphogluconate <-> Pyruvate + Glyceraldehyde3-phosphate in the cytosol. 2-dehydro-3-deoxy-D-gluconate-6-phosphate D-glyceraldehyde-3-phosphate-lyase (EC 4.1.2.-, 4.1.2.14), encoded by IMCC26134_RS01305.
- Glyceraldehyde3-phosphate + Sedoheptulose7-phosphate <-> D-fructose-6-phosphate + D-Erythrose4-phosphate in the cytosol. sedoheptulose-7-phosphate:D-glyceraldehyde-3-phosphate glyceronetransferase (EC 2.2.1.2), encoded by IMCC26134_RS01415.
- deoxyribose-5-phosphate <-> Acetaldehyde + Glyceraldehyde3-phosphate in the cytosol. 2-deoxy-D-ribose-5-phosphate acetaldehyde-lyase (D-glyceraldehyde-3-phosphate-forming) (EC 4.1.2.4), encoded by IMCC26134_RS07930.
- ADP + H+ + deoxyribose-5-phosphate <-> ATP + Thyminose in the cytosol. Deoxyribokinase (EC 2.7.1.15), encoded by IMCC26134_RS12715 and IMCC26134_RS14950.
- ATP + GLCN <-> ADP + H+ + 6-Phospho-D-gluconate in the cytosol. ATP:D-Gluconate 6-phosphotransferase (EC 2.7.1.12), encoded by IMCC26134_RS15925 and IMCC26134_RS11380.
- NADP + 6-Phospho-D-gluconate -> NADPH + CO2 + D-Ribulose5-phosphate in the cytosol. 6-Phospho-D-gluconate:NADP+ 2-oxidoreductase (decarboxylating) (EC 1.1.1.351, 1.1.1.44), encoded by IMCC26134_RS13295.
- NADP + beta-D-Glucose 6-phosphate <-> NADPH + H+ + 6-phospho-D-glucono-1-5-lactone in the cytosol. beta-D-Glucose-6-phosphate:NADP+ 1-oxoreductase (EC 1.1.1.49), encoded by IMCC26134_RS09595.
- H2O + 6-phospho-D-glucono-1-5-lactone -> H+ + 6-Phospho-D-gluconate in the cytosol. 6-Phospho-D-glucono-1,5-lactone lactonohydrolase (EC 3.1.1.31), encoded by IMCC26134_RS09585 or IMCC26134_RS01855.

Genes: IMCC26134_RS01305, IMCC26134_RS03430, IMCC26134_RS12715, IMCC26134_RS14950, IMCC26134_RS10040, IMCC26134_RS05630, IMCC26134_RS09585, IMCC26134_RS01855, IMCC26134_RS01415, IMCC26134_RS07930, IMCC26134_RS06440, IMCC26134_RS13295, IMCC26134_RS03910, IMCC26134_RS01980, IMCC26134_RS01975, IMCC26134_RS15925, IMCC26134_RS11380, IMCC26134_RS09595

Subsystem: Pentose phosphate pathway